Organism: Saccharomyces cerevisiae

Inferred computationally, by protein orthology, from the curated human pathway; names of forms and residue numbers follow that pathway's proteins.

Steps (the source gives no order):

Reaction 1: Trimming of peptides in ER
oligopeptide fragment → L-amino acid + oligopeptide
Location: endoplasmic reticulum lumen
Catalysed by: ERAP1/2, endopeptidase activity
Where:
  oligopeptide fragment = oligopeptide
  L-amino acid = L-alpha-amino acid zwitterion
  ERAP1/2 = any of ERAP2 (TMA108), ERAP1 (TMA108)
Evidence (PubMed): 12436110, 12436109, 17088086

Reaction 2: Coat Assembly
SAR1B:GTP [endoplasmic reticulum membrane] + SEC23:SEC24 [cytosol] → SAR1B:GTP:SEC23:SEC24 [endoplasmic reticulum membrane]
Where:
  SAR1B:GTP = complex of GTP, SAR1B
  SEC23:SEC24 = complex of SEC24, SEC23A
  SEC24 = any of SEC24A, SEC24B, SFB3
  SAR1B:GTP:SEC23:SEC24 = complex of SAR1B:GTP, SEC23:SEC24
Evidence (PubMed): 10825291, 10982397

Genes (5): SAR1, SEC23, SEC24, SFB3, TMA108

Name of the pathway: Antigen Presentation: Folding, assembly and peptide loading of class I MHC
Reactome R-SCE-983170

Parent pathway: Class I MHC mediated antigen processing & presentation

Evidence (PubMed): 18926908, 12495737, 15224092, 19178136, 18641646